One subsystem of 1805475.3 (emmamglass/ProbioticsAndWomensHealth), a genome-scale metabolic model of Bacillus massilinigeriensis: 3 reactions and 5 genes.
The model file names no subsystems; reactions are grouped by the subsystem or pathway that their identifiers have in BiGG, VMH, KEGG or MetaCyc, so a group may be only a fragment of its pathway.
Identifiers like paen:P40081_26860 are KEGG genes, often of other species, which seem to stand in for this genome's matching genes.

1. rxn03798, EC 2.8.3.1
   Acetate + Lactoyl-CoA <=> Acetyl-CoA + L-Lactate  (cytosol)
   Genes: paen:P40081_26860

2. Acrylamidase, EC 3.5.1.4
   Acrylamide + H2O => Acrylate + NH3  (cytosol)
   Genes: vei:Veis_0353 or fbt:D770_25305 or lagg:B0E33_10030

3. NIT2 (NITRILASE 2), EC 3.5.5.1
   NH3 + PACT => Benzyl cyanide + 2 H2O + H+  (cytosol)
   Genes: bfx:BC359_07360

Subsystem: Styrene degradation